Organism: Lolium perenne

Inferred computationally, by protein orthology, from the curated rice pathway; names of forms and residue numbers follow that pathway's proteins.

Steps in order:

1. aspartate kinase
Reaction: L-Asp + ATP -> L-aspartyl-4-phosphate + ADP
Compartment: cytosol
Enzyme or catalyst: aspartate kinase, aspartate kinase activity (EC 2.7.2.4)
Where:
  L-Asp = L-aspartate(1-)
  L-aspartyl-4-phosphate = 4-phospho-L-aspartic acid
  aspartate kinase = any of LOC127291776, KYUSg_chr3.42382, KYUSg_chr5.20077
Followed by: step 2
Leads on, in another pathway, to: aspartate-semialdehyde dehydrogenase plastidic

2. aspartate-semialdehyde dehydrogenase
Reaction: L-aspartyl-4-phosphate + NADPH + H+ -> L-aspartate-semialdehyde + NADP+ + Pi
Compartment: cytosol
Enzyme or catalyst: aspartate-semialdehyde dehydrogenase, aspartate-semialdehyde dehydrogenase (NADP+) activity (EC 1.2.1.11)
Where:
  L-aspartate-semialdehyde = L-aspartic 4-semialdehyde
  aspartate-semialdehyde dehydrogenase = any of Homologues of semialdehyde dehydrogenase (LOC_OS03G42110.1), KYUSg_chr4.9219
  Homologues of semialdehyde dehydrogenase (LOC_OS03G42110.1) = any of KYUSg_contig_2097.137, KYUSg_chr4.18238
Followed by: step 3
Leads on, in another pathway, to: dihydrodipicolinate synthase

3. homoserine dehydrogenase
Reaction: L-aspartate-semialdehyde + H+ + NAD(P)H -> homoserine + NAD(P)+
Compartment: cytosol
Enzyme or catalyst: homoserine dehydrogenase, homoserine dehydrogenase activity (EC 1.1.1.3)
Where:
  NAD(P)H = any of NADH, NADPH
  homoserine = L-homoserine
  NAD(P)+ = any of NAD+, NADP+
  homoserine dehydrogenase = any of KYUSg_chr5.15163, KYUSg_chr5.20077
Leads on, in another pathway, to: homoserine kinase

Members (7): KYUSg_chr3.42382, KYUSg_chr4.18238, KYUSg_chr4.9219, KYUSg_chr5.15163, KYUSg_chr5.20077, KYUSg_contig_2097.137, LOC127291776

These steps make up the pathway: Homoserine biosynthesis
Plant Reactome R-LPR-1119295; GO: L-homoserine biosynthetic process (GO:0009090)

Parent pathway: Amino acid biosynthesis